MapMan bin: Phytohormone action > signalling peptides > NCRP (non-cysteine-rich-peptide) category > IMA/FEP-peptide activity > IMA/FEP precursor polypeptide
Species: Aquilegia oxysepala
Database: MapMan bin assignment (PLAZA 5.0)
Identifier: 11.10.1.11.1
Parent bin: Phytohormone action > signalling peptides > NCRP (non-cysteine-rich-peptide) category > IMA/FEP-peptide activity

Genes assigned to this bin (1):
- Aqoxy7G01981
